External stimuli response > pathogen > effector-triggered immunity (ETI) network > co-regulatory protein (RAR1)
Musa acuminata, MapMan bin assignment (PLAZA 5.0)

Identifier: 26.9.2.5
Parent bin: External stimuli response > pathogen > effector-triggered immunity (ETI) network

Genes assigned to this bin (1):
- Ma03_g20090
